Glycolate biosynthesis in Rugamonas brunnea

Class: Organic acid metabolism. Proteins placed by automatic annotation (unreviewed entries).

Sub-pathway: glycolate from 2-phosphoglycolate
Step 1 of 1: phosphoglycolate phosphatase (EC 3.1.3.18). Genes: H3H37_22750 (A0A7W2IEB5)
  2-phosphoglycolate + H2O = glycolate + phosphate [RHEA:14369]
